[Prothrombin]-Propionic acid (Prothrombin, F2, UniProt P18292)

Organism: Rattus norvegicus
EC: 3.4.21.5

Function
Thrombin, which cleaves bonds after Arg and Lys, converts fibrinogen to fibrin and activates factors V, VII, VIII, XIII, and, in complex with thrombomodulin, protein C. Functions in blood homeostasis, inflammation and wound healing.

Reactions it takes part in
Reduced Vitamin K (phylloquinone) + [Prothrombin]-Propionic acid + Oxygen + Carbon dioxide => Vitamin K1 2,3-epoxide + [Prothrombin]-Methylmalonic acid + Water; catalysed by Vitamin K-dependent gamma-carboxylase